Organism: Streptomyces alkaliterrae. Proteins placed by automatic annotation (unreviewed entries).

Member: molybdopterin molybdotransferase (EC 2.10.1.1). Genes: FNX44_020490 (A0A5P0YV85), FNX44_021550 (A0A5P0YVT7)
  adenylyl-molybdopterin + molybdate = Mo-molybdopterin + AMP + H(+) [RHEA:35047]
Member: GTP 3',8-cyclase (EC 4.1.99.22). Genes: moaA (FNX44_000740, A0A5P0YPI1)
  GTP + AH2 + S-adenosyl-L-methionine = (8S)-3',8-cyclo-7,8-dihydroguanosine 5'-triphosphate + 5'-deoxyadenosine + L-methionine + A + H(+) [RHEA:49576]
Member: cyclic pyranopterin monophosphate synthase (EC 4.6.1.17). Genes: moaC (FNX44_021555, A0A5P0YZW6)
  (8S)-3',8-cyclo-7,8-dihydroguanosine 5'-triphosphate = cyclic pyranopterin phosphate + diphosphate [RHEA:49580]
Other members. Genes: FNX44_021560 (A0A5P0YWN8)

Pathway: molybdopterin biosynthesis (cofactor biosynthesis) in Streptomyces alkaliterrae.
